Organism: Vanilla planifolia
Source: MapMan bin assignment (PLAZA 5.0)

Genes assigned to this bin (9):
HPP92_006597, HPP92_018118, HPP92_014315, HPP92_015400, HPP92_018065, HPP92_026996, HPP92_014724, HPP92_017954, HPP92_015527

MapMan bin: Chromatin organisation > chromatin structure > DNA wrapping > histone (H2B)
Identifier: 12.1.1.2
Parent bin: Chromatin organisation > chromatin structure > DNA wrapping
